# Ralstonia pickettii K-288

Carbohydrate-active enzymes of this genome, by CAZy family (locus or protein name [GenBank protein]).
Taxonomy ID: 329
Lineage: cellular organisms; Bacteria; Pseudomonadati; Pseudomonadota; Betaproteobacteria; Burkholderiales; Burkholderiaceae; Ralstonia
Glycoside Hydrolases (GH) in 34 proteins; GlycosylTransferases (GT) in 40 proteins; Polysaccharide Lyases (PL) in 1 proteins; Carbohydrate Esterases (CE) in 6 proteins; Carbohydrate-Binding Modules (CBM) in 9 proteins

GH3
  RP6297_00934 (NagZ) [QQK34745.1]
GH13
  RP6297_03860 [QQK37619.1]
  RP6297_03852 (TreY) [QQK37611.1]
GH15
  RP6297_01312 [QQK35112.1]
GH23
  RP6297_03115 (SlT) [QQK36878.1]
  RP6297_02527 (Mltc_2) [QQK36310.1]
  RP6297_00648 [QQK34463.1]
  RP6297_00838 (Mltc_1) [QQK34649.1]
GH23+CBM50
  RP6297_01697 (MltD) [QQK35489.1]
GH24
  RP6297_01702 (RrrD) [QQK35494.1]
GH28
  RP6297_03290 [QQK37052.1]
GH31
  RP6297_00951 [QQK34760.1]
GH33
  RP6297_00535 [QQK34351.1]
GH73
  RP6297_03485 [QQK37247.1]
GH77
  RP6297_03853 (MalQ) [QQK37612.1]
GH102
  RP6297_02591 (MltA) [QQK36368.1]
GH103
  RP6297_00795 (MltB) [QQK34607.1]
GH135
  RP6297_03824 [QQK37583.1]
GH166+CE21
  RP6297_02081 [QQK35866.1]
  RP6297_02858 [QQK36622.1]
GH186
  RP6297_02782 (Mdod_1) [QQK36547.1]
  RP6297_02625 (MdoG) [QQK36402.1]
GH191
  RP6297_02049 [QQK35834.1]
GHnc
  RP6297_04337 [QQK38095.1]
  RP6297_04521 [QQK38274.1]
  RP6297_04504 [QQK38257.1]
  RP6297_02610 [QQK36387.1]
  RP6297_01377 (MltG) [QQK35177.1]
GHnc+GH13
  RP6297_03861 (GlgE) [QQK37620.1]
GT2
  RP6297_03556 (PgaC) [QQK37318.1]
  RP6297_03467 [QQK37229.1]
  RP6297_03463 [QQK37225.1]
  RP6297_03453 [QQK37215.1]
  RP6297_02003 [QQK35789.1]
  RP6297_01170 (Arnc_2) [QQK34970.1]
  RP6297_02002 [QQK35788.1]
  RP6297_00583 [QQK34399.1]
  RP6297_02626 (OpgH) [QQK36403.1]
  RP6297_00623 [QQK34439.1]
  RP6297_00310 (Arnc_1) [QQK34127.1]
GT4
  RP6297_03692 (Mgta_3) (fragment) [QQK37452.1]
  RP6297_03689 (Mgta_2) [QQK37449.1]
  RP6297_01603 (Msha_2) [QQK35398.1]
  RP6297_02072 (Msha_4) [QQK35857.1]
  RP6297_01910 (Mgta_1) [QQK35699.1]
  RP6297_01597 (fragment) [QQK35392.1]
  RP6297_01605 [QQK35400.1]
  RP6297_02005 (Msha_3) [QQK35791.1]
GT4+GT4
  RP6297_01600 (Msha_1) [QQK35395.1]
GT5
  RP6297_03862 (GlgA) [QQK37621.1]
GT9
  RP6297_00462 (RfaF) [QQK34278.1]
  RP6297_00631 (RfaC) [QQK34447.1]
GT19
  RP6297_01264 (LpxB) [QQK35064.1]
GT20
  RP6297_04149 (OtsA) [QQK37907.1]
GT25
  RP6297_02001 [QQK35787.1]
GT28
  RP6297_02557 (MurG) [QQK36339.1]
GT30
  RP6297_00632 (WaaA) [QQK34448.1]
GT51
  RP6297_02487 (MtgA) [QQK36270.1]
  RP6297_02692 (MrcA) [QQK36466.1]
GT83
  RP6297_04109 (Arnt_2) [QQK37867.1]
  RP6297_01173 (Arnt_1) [QQK34973.1]
GT104
  RP6297_00936 [QQK34747.1]
GT107+GT107
  RP6297_01596 [QQK35391.1]
GT119
  RP6297_02558 (FtsW) [QQK36340.1]
  RP6297_03140 (MrdB) [QQK36902.1]
GT121
  RP6297_02004 [QQK35790.1]
GT122
  RP6297_00624 [QQK34440.1]
GTnc
  RP6297_03398 [QQK37160.1]
  RP6297_00625 [QQK34441.1]
PL5
  RP6297_03023 [QQK36786.1]
CE4
  RP6297_01935 [QQK35724.1]
CE4+GH153
  RP6297_03557 (PgaB) [QQK37319.1]
CE11
  RP6297_02550 (Lpxc_2) [QQK36332.1]
  RP6297_01613 (Lpxc_1) [QQK35408.1]
CBM32
  RP6297_03570 (Tolb_2) [QQK37331.1]
CBM48+GH13
  RP6297_03855 (GlgX) [QQK37614.1]
  RP6297_03859 (Glgb_2) [QQK37618.1]
  RP6297_03854 (Glgb_1) [QQK37613.1]
CBM50
  RP6297_03134 [QQK36896.1]
  RP6297_01943 (KbP) [QQK35731.1]
  RP6297_00943 [QQK34752.1]
  RP6297_01055 [QQK34857.1]